16bestgem Heterosigma akashiwo, a genome-scale metabolic model of Heterosigma akashiwo: subsystems with one or two reactions (part 8 of 10)

- ATP + H+ + selenate -> adenosine 5'-phosphoselenate + diphosphate in the cytosol. ATP:sulfate adenylyltransferase, encoded by (H_akashiwo_Contig1_12_1) or (H_akashiwo_Contig2051_3_1 and H_akashiwo_Contig34_33_1 and H_akashiwo_Contig3477_4_1 and H_akashiwo_Contig82_29_1) or (H_akashiwo_Contig46_26_1).
Subsystem: selenate reduction

- an octanoyl-[acp] + [glycine cleavage system lipoyl-carrier protein]-L-lysine -> a [glycine-cleavage complex H protein] N6-octanoyl-L-lysine + a soluble [acyl-carrier protein] + H+ in the cytosol. octanoyl:GcvH transferase, encoded by (H_akashiwo_Contig1142_11_1) or (H_akashiwo_Contig564_11_1) or (H_akashiwo_Contig448_13_1) or (H_akashiwo_Contig3_136_1).
- 2 S-adenosyl-L-methionine + a [lipoyl-carrier protein] N6-octanoyl-L-lysine + an [Fe-S] cluster scaffold protein carrying a [4Fe-4S]+2 cluster + 6 H+ + 2 a reduced ferredoxin [iron-sulfur] cluster -> a [lipoyl-carrier protein]-N6-[(R)-dihydrolipoyl]-L-lysine + 2 5'-deoxyadenosine + 2 L-methionine + an [Fe-S] cluster scaffold protein + 2 S2- + 4 Fe2+ + 2 an oxidized ferredoxin [iron-sulfur] cluster in the cytosol. LS, encoded by (H_akashiwo_Contig293_11_1) or (H_akashiwo_Contig608_14_1) or (H_akashiwo_Contig327_4_1).
Subsystem: lipoate biosynthesis and incorporation III (Bacillus)

- dioxygen + α-linolenate -> 13(S)-HPOTE in the cytosol. rxn07659, encoded by H_akashiwo_Contig118_6_1 and H_akashiwo_Contig118_7_1.
Subsystem: jasmonic acid biosynthesis

- ATP + stearate + a soluble [acyl-carrier protein] -> a stearoyl-[acp] + AMP + diphosphate in the cytosol. long-chain fatty acid [acyl-carrier-protein] ligase, encoded by H_akashiwo_Contig1671_5_1.
Subsystem: heptadecane biosynthesis

- S-adenosyl-L-methionine + a 18S rRNA pseudouridine -> S-adenosyl-L-homocysteine + an 18S rRNA N1-methylpseudouridine + H+ in the cytosol. 18S rRNA (pseudouridine1191-N1)-methyltransferase, encoded by H_akashiwo_Contig1068_3_1.
Subsystem: N1-methyl-N3-aminocarboxypropyl-pseudouridine-modified rRNA biosynthesis

- (5Z,8Z,11Z,14Z,17Z)-3-oxodocosapentaenoyl-CoA + NAD(P)H + H+ -> (3R,5Z,8Z,11Z,14Z,17Z)-3-hydroxydocosapentaenoyl-CoA + NAD(P)+ in the cytosol. RXN-13443, encoded by (H_akashiwo_Contig135_9_1 and H_akashiwo_Contig220_6_1) or (H_akashiwo_Contig109_4_1).
- (2E,7Z,10Z,13Z,16Z,19Z)-docosahexaenoyl-CoA + a reduced two electron carrier -> (7Z,10Z,13Z,16Z,19Z)-docosapentaenoyl-CoA + an oxidized electron carrier in the cytosol. RXN-13445, encoded by (H_akashiwo_Contig1084_3_1) or (H_akashiwo_Contig3_209_1) or (H_akashiwo_Contig447_3_1).
Subsystem: docosahexaenoate biosynthesis IV (4-desaturase, mammals)

- β-amyrin + 3 a reduced [NADPH-hemoprotein reductase] + 3 dioxygen -> H+ + oleanolate + 3 an oxidized [NADPH-hemoprotein reductase] + 4 H2O in the cytosol. RXN-13509, encoded by H_akashiwo_Contig43_27_1.
Subsystem: ginsenosides biosynthesis

- 9-cis-10'-apo-β-carotenal + 2 dioxygen -> carlactone + (2E,4E,6E)-7-hydroxy-4-methylhepta-2,4,6-trienal in the cytosol. 9-cis-10'-apo-beta-carotenal cleavage dioxygenase, encoded by (H_akashiwo_Contig1117_1_1 and H_akashiwo_Contig1718_1_1 and H_akashiwo_Contig285_13_1) or (H_akashiwo_Contig3041_2_1) or (H_akashiwo_Contig668_8_1).
Subsystem: 5-deoxystrigol biosynthesis

- quercetin 4'-O-β-D-glucoside + H2O -> quercetin + D-glucopyranose in the cytosol. beta-glucosidase, encoded by (H_akashiwo_Contig305_13_1) or (H_akashiwo_Contig49_48_1).
Subsystem: quercetin glucoside degradation (Allium)

- rutin + H2O -> quercetin-3-O-β-D-glucoside + β-L-rhamnopyranose in the cytosol. rutin rhamnosidase, encoded by H_akashiwo_Contig32_1_1.
Subsystem: rutin degradation (plants)

- a phosphatidylethanolamine + L-serine <-> a phosphatidylserine + ethanolamine in the cytosol. L-1-phosphatidylethanolamine:L-serine phosphatidyltransferase, encoded by H_akashiwo_Contig1887_6_1.
Subsystem: phosphatidylserine biosynthesis II

- a phosphatidylethanolamine + L-serine <-> a phosphatidylserine + ethanolamine in the cytosol. L-1-phosphatidylethanolamine:L-serine phosphatidyltransferase, encoded by H_akashiwo_Contig1887_6_1.
Subsystem: phosphatidylethanolamine biosynthesis III

- a [glycerolipid]-α-linolenate + 2 a ferrocytochrome b5 + dioxygen + 2 H+ -> a [glycerolipid]-coniferonate + 2 a ferricytochrome b5 + 2 H2O in the cytosol. RXN-13857, encoded by H_akashiwo_Contig74_39_1 and H_akashiwo_Contig74_40_1.
- a [glycerolipid]-linoleate + 2 a ferrocytochrome b5 + dioxygen + 2 H+ -> a [glycerolipid]-pinolenate + 2 a ferricytochrome b5 + 2 H2O in the cytosol. RXN-13858, encoded by H_akashiwo_Contig74_39_1 and H_akashiwo_Contig74_40_1.
Subsystem: pinolenate and coniferonate biosynthesis

- 22-dihydrochondrillasterol + dioxygen + 2 a ferrocytochrome b5 + 2 H+ -> porifersta-5,7-dienol + 2 H2O + 2 a ferricytochrome b5 in the cytosol. RXN-13892, encoded by H_akashiwo_Contig2558_7_1.
Subsystem: 7-dehydroporiferasterol biosynthesis

- UMP + H2O -> uridine + phosphate in the cytosol. Uridine 5'-monophosphate phosphohydrolase, encoded by (H_akashiwo_Contig98_28_1) or (H_akashiwo_Contig1120_6_1) or (H_akashiwo_Contig403_12_1) or (H_akashiwo_Contig295_1_1 and H_akashiwo_Contig541_12_1 and H_akashiwo_Contig36_52_1) or (H_akashiwo_Contig1385_6_1) or (H_akashiwo_Contig1297_8_1 and H_akashiwo_Contig1372_4_2) or (H_akashiwo_Contig801_1_1) or (H_akashiwo_Contig1103_7_1).
Subsystem: tunicamycin biosynthesis

- (indol-3-yl)acetonitrile + 2 H2O -> (indol-3-yl)acetate + ammonium in the cytosol. nitrilase, encoded by (H_akashiwo_Contig584_4_1 and H_akashiwo_Contig746_4_1) or (H_akashiwo_Contig2_169_1).
Subsystem: indole-3-acetate biosynthesis V (bacteria and fungi)

- (indol-3-yl)acetonitrile + 2 H2O -> (indol-3-yl)acetate + ammonium in the cytosol. nitrilase, encoded by (H_akashiwo_Contig584_4_1 and H_akashiwo_Contig746_4_1) or (H_akashiwo_Contig2_169_1).
Subsystem: indole glucosinolate activation (herbivore attack)

- H+ + H2O + (S)-1-pyrroline-5-carboxylate <-> L-glutamate-5-semialdehyde in the cytosol. L-glutamate 5-semialdehyde dehydratase (spontaneous), no gene assigned.
- L-glutamate-5-semialdehyde + H2O + NAD+ -> L-glutamate + NADH + 2 H+ in the cytosol. L-Glutamate 5-semialdehyde:NAD+ oxidoreductase, encoded by (H_akashiwo_Contig224_11_1) or (H_akashiwo_Contig80_36_2) or (H_akashiwo_Contig80_34_1).
Subsystem: ethylene biosynthesis II (microbes)

- L-glutamate-5-semialdehyde + H2O + NAD+ -> L-glutamate + NADH + 2 H+ in the cytosol. L-Glutamate 5-semialdehyde:NAD+ oxidoreductase, encoded by (H_akashiwo_Contig224_11_1) or (H_akashiwo_Contig80_36_2) or (H_akashiwo_Contig80_34_1).
Subsystem: L-arginine degradation I (arginase pathway)

- pyridoxine 5'-phosphate + H2O -> pyridoxine + phosphate in the cytosol. pyridoxine-5'-phosphate phosphohydrolase, encoded by H_akashiwo_Contig72_6_1.
Subsystem: ginkgotoxin biosynthesis

- 5'-deoxyadenosine + phosphate -> 5-deoxy-α-D-ribose 1-phosphate + adenine in the cytosol. RXN-14304, encoded by H_akashiwo_Contig888_9_1.
- 5-deoxy-α-D-ribose 1-phosphate <-> 5-deoxy-D-ribulose 1-phosphate in the cytosol. RXN-21315, encoded by (H_akashiwo_Contig2_163_1 and H_akashiwo_Contig2_162_1) or (H_akashiwo_Contig2149_1_1) or (H_akashiwo_Contig2_162_1) or (H_akashiwo_Contig2_163_1).
Subsystem: 5'-deoxyadenosine degradation I

- L-cysteine + a [cysteine desulfurase]-S-sulfanyl-[disordered-form scaffold protein] complex -> L-alanine + an S-sulfanyl-[cysteine desulfurase]-S-sulfanyl-[disordered-form scaffold protein] complex in the cytosol. RXN-14385, encoded by (H_akashiwo_Contig112_29_1) or (H_akashiwo_Contig90_46_1) or (H_akashiwo_Contig17_112_1) or (H_akashiwo_Contig90_46_1 and H_akashiwo_Contig90_45_1) or (H_akashiwo_Contig873_17_1).
- L-cysteine + an [L-cysteine desulfurase] -> L-alanine + an S-sulfanyl-[L-cysteine desulfurase] in the cytosol. IscS, encoded by (H_akashiwo_Contig17_112_1) or (H_akashiwo_Contig90_46_1) or (H_akashiwo_Contig112_29_1) or (H_akashiwo_Contig90_46_1 and H_akashiwo_Contig90_45_1) or (H_akashiwo_Contig873_17_1).
Subsystem: [2Fe-2S] iron-sulfur cluster biosynthesis

- S-adenosyl-L-methionine + guanine37 in tRNAPhe -> an N1-methylguanine37 in tRNAPhe + S-adenosyl-L-homocysteine + H+ in the cytosol. RXN-14517, encoded by H_akashiwo_Contig1294_13_1.
- S-adenosyl-L-methionine + an N1-methylguanine37 in tRNAPhe + pyruvate -> L-methionine + CO2 + 4-demethylwyosine37 in tRNAPhe + 5'-deoxyadenosine + H2O in the cytosol. RXN-14516, encoded by H_akashiwo_Contig50_5_1.
Subsystem: methylwyosine biosynthesis

- UDP-α-D-galactose + α-D-GalNAc-(1→3)-α-D-GalNAc-PP-Und -> β-D-Gal-(1→3)-α-D-GalNAc-(1→3)-α-D-GalNAc-PP-Und + UDP + H+ in the cytosol. RXN-14561, encoded by (H_akashiwo_Contig2849_6_1) or (H_akashiwo_Contig647_9_1).
Subsystem: Escherichia coli serotype O:86 O antigen biosynthesis

- UDP-α-D-galactose + α-D-GalNAc-(1→3)-α-D-GalNAc-PP-Und -> β-D-Gal-(1→3)-α-D-GalNAc-(1→3)-α-D-GalNAc-PP-Und + UDP + H+ in the cytosol. RXN-14561, encoded by (H_akashiwo_Contig2849_6_1) or (H_akashiwo_Contig647_9_1).
Subsystem: Escherichia coli serotype O:127 O antigen biosynthesis

- L-threonine + hydrogencarbonate + ATP <-> (L-threonylcarbamoyl)adenylate + H2O + diphosphate in the cytosol. ATP:L-threonyl,bicarbonate adenylyltransferase, encoded by H_akashiwo_Contig56_12_1.
- (L-threonylcarbamoyl)adenylate + an adenine37 in tRNA -> an N6-L-threonylcarbamoyladenine37 in tRNA + AMP + H+ in the cytosol. RXN-14570, encoded by (H_akashiwo_Contig1051_2_1) or (H_akashiwo_Contig778_18_1) or (H_akashiwo_Contig1024_1_1) or (H_akashiwo_Contig425_12_1).
Subsystem: N6-L-threonylcarbamoyladenosine37-modified tRNA biosynthesis

- (3E,5Z)-tetradeca-3,5-dienoyl-CoA <-> (2E,4E)-tetradeca-2,4-dienoyl-CoA in the cytosol. RXN-14714, encoded by (H_akashiwo_Contig608_13_1) or (H_akashiwo_Contig265_10_1) or (H_akashiwo_Contig608_13_1 and H_akashiwo_Contig265_10_1).
Subsystem: oleate beta-oxidation (reductase-dependent, yeast)

- keto-D-fructose 6-phosphate <-> β-D-fructofuranose 6-phosphate in the cytosol. RXN-14812, no gene assigned.
Subsystem: lincomycin A biosynthesis

- an electron-transfer quinone + L-proline -> an electron-transfer quinol + H+ + (S)-1-pyrroline-5-carboxylate in the cytosol. RXN-14903, encoded by (H_akashiwo_Contig80_36_2) or (H_akashiwo_Contig80_34_1).
Subsystem: (5R)-carbapenem carboxylate biosynthesis

- 3-ethylmalate + NAD+ -> 2-oxovalerate + CO2 + NADH in the cytosol. RXN-14986, encoded by H_akashiwo_Contig1234_3_1 and H_akashiwo_Contig1093_1_1.
Subsystem: butanol and isobutanol biosynthesis (engineered)

- oleoyl-CoA + 1-oleoyl-sn-glycerol 3-phosphate -> bisoleoyl phosphatidate + CoA in the cytosol. 1-acylglycerol-3-phosphate O-acyltransferase, encoded by (H_akashiwo_Contig294_5_1 and H_akashiwo_Contig283_12_1) or (H_akashiwo_Contig7_5_1) or (H_akashiwo_Contig3557_1_1) or (H_akashiwo_Contig652_1_1) or (H_akashiwo_Contig1879_2_1) or (H_akashiwo_Contig47_44_1 and H_akashiwo_Contig674_3_1 and H_akashiwo_Contig47_43_1 and H_akashiwo_Contig242_21_1) or (H_akashiwo_Contig938_3_1 and H_akashiwo_Contig1040_7_1) or (H_akashiwo_Contig1_242_1) or (H_akashiwo_Contig138_14_1 and H_akashiwo_Contig185_6_1 and H_akashiwo_Contig2166_7_1 and H_akashiwo_Contig280_3_1 and H_akashiwo_Contig131_33_1) or (H_akashiwo_Contig652_2_1) or (H_akashiwo_Contig1040_5_1) or (H_akashiwo_Contig185_6_1 and H_akashiwo_Contig138_14_1 and H_akashiwo_Contig2166_7_1 and H_akashiwo_Contig280_3_1) or (H_akashiwo_Contig418_1_1) or (H_akashiwo_Contig131_33_1) or (H_akashiwo_Contig1040_5_1 and H_akashiwo_Contig938_3_1 and H_akashiwo_Contig1040_7_1) or (H_akashiwo_Contig1789_6_1) or (H_akashiwo_Contig193_19_1) or (H_akashiwo_Contig1192_9_1) or (H_akashiwo_Contig5_69_1) or (H_akashiwo_Contig242_1_1) or (H_akashiwo_Contig10_1_1).
- bisoleoyl phosphatidate + H2O -> 1-oleoyl-sn-glycerol 3-phosphate + oleate + H+ in the cytosol. phospholipase A2, encoded by (H_akashiwo_Contig652_2_1) or (H_akashiwo_Contig17_33_1) or (H_akashiwo_Contig1_242_1) or (H_akashiwo_Contig17_33_1 and H_akashiwo_Contig17_35_1) or (H_akashiwo_Contig652_1_1) or (H_akashiwo_Contig564_11_1) or (H_akashiwo_Contig210_11_1 and H_akashiwo_Contig210_10_1) or (H_akashiwo_Contig17_35_1).
Subsystem: phospholipid remodeling (phosphatidate, yeast)

- palmitoyl-CoA + 2 a ferrocytochrome b5 + dioxygen + 2 H+ -> (11Z)-hexadecenoyl-CoA + 2 a ferricytochrome b5 + 2 H2O in the cytosol. palmitoyl-CoA Z11-desaturase, encoded by (H_akashiwo_Contig74_39_1 and H_akashiwo_Contig74_40_1) or (H_akashiwo_Contig2068_3_1).
Subsystem: bombykol biosynthesis

- (2Z)-2-aminobut-2-enoate -> 2-iminobutanoate in the cytosol. RXN-15121, no gene assigned.
- 2-iminobutanoate + H2O + H+ -> 2-oxobutanoate + ammonium in the cytosol. RXN-15123, no gene assigned.
Subsystem: L-methionine degradation II

- (2Z)-2-aminobut-2-enoate -> 2-iminobutanoate in the cytosol. RXN-15121, no gene assigned.
- 2-iminobutanoate + H2O + H+ -> 2-oxobutanoate + ammonium in the cytosol. RXN-15123, no gene assigned.
Subsystem: L-threonine degradation I

- 2-aminoprop-2-enoate -> 2-iminopropanoate in the cytosol. RXN-15124, no gene assigned.
- 2-iminopropanoate + H2O -> pyruvate + ammonium in the cytosol. RXN-15127, no gene assigned.
Subsystem: felinine and 3-methyl-3-sulfanylbutan-1-ol biosynthesis

- 2-aminoprop-2-enoate -> 2-iminopropanoate in the cytosol. RXN-15124, no gene assigned.
- 2-iminopropanoate + H2O -> pyruvate + ammonium in the cytosol. RXN-15127, no gene assigned.
Subsystem: L-serine degradation

- 2-aminoprop-2-enoate -> 2-iminopropanoate in the cytosol. RXN-15124, no gene assigned.
- 2-iminopropanoate + H2O -> pyruvate + ammonium in the cytosol. RXN-15127, no gene assigned.
Subsystem: D-serine degradation

- 2-aminoprop-2-enoate -> 2-iminopropanoate in the cytosol. RXN-15124, no gene assigned.
- 2-iminopropanoate + H2O -> pyruvate + ammonium in the cytosol. RXN-15127, no gene assigned.
Subsystem: L-cysteine degradation II

- 2-aminoprop-2-enoate -> 2-iminopropanoate in the cytosol. RXN-15124, no gene assigned.
- 2-iminopropanoate + H2O -> pyruvate + ammonium in the cytosol. RXN-15127, no gene assigned.
Subsystem: L-tryptophan degradation II (via pyruvate)

- L-cystathionine + H2O -> L-cysteine + 2-oxobutanoate + ammonium in the cytosol. cystathionine gamma-lyase, encoded by (H_akashiwo_Contig112_29_1) or (H_akashiwo_Contig1249_19_1) or (H_akashiwo_Contig2721_4_1) or (H_akashiwo_Contig178_9_1) or (H_akashiwo_Contig2721_6_1).
Subsystem: L-cysteine biosynthesis III (from L-homocysteine)

- L-cystathionine + H2O -> L-cysteine + 2-oxobutanoate + ammonium in the cytosol. cystathionine gamma-lyase, encoded by (H_akashiwo_Contig112_29_1) or (H_akashiwo_Contig1249_19_1) or (H_akashiwo_Contig2721_4_1) or (H_akashiwo_Contig178_9_1) or (H_akashiwo_Contig2721_6_1).
- L-serine + acetyl-CoA -> O-acetyl-L-serine + CoA in the cytosol. serine O-acetyltransferase, encoded by (H_akashiwo_Contig150_14_1) or (H_akashiwo_Contig426_3_1) or (H_akashiwo_Contig273_4_1) or (H_akashiwo_Contig242_3_1) or (H_akashiwo_Contig550_1_1 and H_akashiwo_Contig497_2_1) or (H_akashiwo_Contig626_10_1).
Subsystem: L-cysteine biosynthesis VI (reverse transsulfuration)

- UDP-N-acetyl-α-D-glucosamine + a [protein]-(L-serine/L-threonine) -> UDP + a [protein] N-acetyl-β-D-glucosaminy-(L-serine/L-threonine) + H+ in the cytosol. RXN-15205, encoded by (H_akashiwo_Contig2674_1_3) or (H_akashiwo_Contig2674_7_1) or (H_akashiwo_Contig2674_5_1) or (H_akashiwo_Contig401_9_1 and H_akashiwo_Contig165_3_1) or (H_akashiwo_Contig810_7_1) or (H_akashiwo_Contig2674_3_1) or (H_akashiwo_Contig240_12_1) or (H_akashiwo_Contig1381_8_1) or (H_akashiwo_Contig418_3_1 and H_akashiwo_Contig589_1_1) or (H_akashiwo_Contig2460_1_1) or (H_akashiwo_Contig2674_4_1) or (H_akashiwo_Contig700_6_1).
Subsystem: protein O-[N-acetyl]-glucosylation

- a sphingosine ceramide + a phosphatidylcholine -> an N-acyl-sphingosylphosphorylcholine + a 1,2-diacyl-sn-glycerol in the cytosol. ceramide:phosphatidylcholine cholinephosphotransferase, encoded by H_akashiwo_Contig1442_7_1.
Subsystem: sphingolipid biosynthesis (mammals)

- a sphingosine ceramide + a phosphatidylcholine -> an N-acyl-sphingosylphosphorylcholine + a 1,2-diacyl-sn-glycerol in the cytosol. ceramide:phosphatidylcholine cholinephosphotransferase, encoded by H_akashiwo_Contig1442_7_1.
Subsystem: sphingomyelin metabolism

- (2S)-2-hydroxy-3,4-dioxopentyl phosphate -> 3-hydroxy-2,4-dioxopentyl phosphate in the cytosol. RXN-15216, encoded by H_akashiwo_Contig5_165_1.
Subsystem: autoinducer AI-2 degradation

- ent-sandaracopimaradiene + a reduced [NADPH-hemoprotein reductase] + dioxygen -> ent-sandaracopimaradien-3β-ol + an oxidized [NADPH-hemoprotein reductase] + H2O in the cytosol. RXN-15379, encoded by H_akashiwo_Contig98_31_1.
Subsystem: oryzalexin D and E biosynthesis

- S-adenosyl-L-methionine + 8-demethyl-8-(2,3-O-dimethyl-α-L-rhamnosyl)-tetracenomycin C -> 12-demethyl-elloramycin + S-adenosyl-L-homocysteine + H+ in the cytosol. RXN-15403, encoded by H_akashiwo_Contig208_13_1.
Subsystem: elloramycin biosynthesis

- 3-benzyl-3,6 -dithio-6-(hydroxymethyl)-diketopiperazine + dioxygen -> 3-benzyl-3,6 -disulfide-6-(hydroxymethyl)-diketopiperazine + hydrogen peroxide in the cytosol. FAD-dependent 3-benzyl-3,6 -dithio-6-(hydroxymethyl)-diketopiperazine dithiol oxidase, encoded by (H_akashiwo_Contig2757_4_1 and H_akashiwo_Contig2757_2_1) or (H_akashiwo_Contig2443_1_1) or (H_akashiwo_Contig21_24_1).
Subsystem: gliotoxin biosynthesis

- a menaquinone + sn-glycerol 3-phosphate -> a menaquinol + glycerone phosphate in the cytosol. RXN-15740, encoded by (H_akashiwo_Contig250_1_1) or (H_akashiwo_Contig1239_1_1) or (H_akashiwo_Contig2849_6_1).
Subsystem: nitrate reduction IX (dissimilatory)

- a menaquinone + sn-glycerol 3-phosphate -> a menaquinol + glycerone phosphate in the cytosol. RXN-15740, encoded by (H_akashiwo_Contig250_1_1) or (H_akashiwo_Contig1239_1_1) or (H_akashiwo_Contig2849_6_1).
Subsystem: glycerol-3-phosphate to hydrogen peroxide electron transport

- an electron-transfer quinone + sn-glycerol 3-phosphate -> an electron-transfer quinol + glycerone phosphate in the cytosol. DL-glycerol 3-phosphate oxidase (misleading), encoded by (H_akashiwo_Contig250_1_1) or (H_akashiwo_Contig1239_1_1) or (H_akashiwo_Contig2849_6_1).
Subsystem: glycerol degradation I

- nitrite + a reduced cytochrome c551 + 2 H+ <-> an oxidized cytochrome c551 + nitric oxide + H2O in the extracellular. nitrite reductase (NO-forming), encoded by (H_akashiwo_Contig2042_3_1) or (H_akashiwo_Contig1355_3_1).
Subsystem: nitrate reduction I (denitrification)

- a linear malto-oligosaccharide + H2O -> β-maltose in the cytosol. RXN-15909, encoded by (H_akashiwo_Contig8_63_1) or (H_akashiwo_Contig127_19_1).
- maltose + H2O -> 2 D-glucopyranose in the cytosol. alpha-D-Glucoside glucohydrolase, encoded by (H_akashiwo_Contig19_82_1) or (H_akashiwo_Contig19_80_1) or (H_akashiwo_Contig27_70_1).
Subsystem: starch degradation I

- (3Z)-phycoerythrobilin -> (3E)-phycoerythrobilin in the cytosol. RXN-15985, no gene assigned.
- protoheme + 3 dioxygen + 6 a reduced ferredoxin [iron-sulfur] cluster + 8 H+ -> 3 H2O + (Z,Z)-biliverdin-IX α + Fe2+ + carbon monoxide + 6 an oxidized ferredoxin [iron-sulfur] cluster in the cytosol. RXN-17523, encoded by (H_akashiwo_Contig831_12_1) or (H_akashiwo_Contig1824_2_1 and H_akashiwo_Contig838_11_1).
Subsystem: phycoerythrobilin biosynthesis II

- (7Z,10Z,13Z,16Z)-3-oxodocosatetraenoyl-CoA + NADPH + H+ -> (3R,7Z,10Z,13Z,16Z)-3-hydroxydocosatetraenoyl-CoA + NADP+ in the cytosol. RXN-16112, encoded by H_akashiwo_Contig135_9_1 and H_akashiwo_Contig220_6_1.
Subsystem: (4Z,7Z,10Z,13Z,16Z)-docosa-4,7,10,13,16-pentaenoate biosynthesis II (4-desaturase)

- 1-[18-hydroxyoeoyl]-2-[18-hydroxy-lioleoyl]-sn-glycerol 3-phosphate + H2O -> 1-[18-hydroxyoeoyl]-2-[18-hydroxy-linoleoyl]-sn-glycerol + phosphate in the cytosol. RXN-16121, encoded by (H_akashiwo_Contig39_15_1 and H_akashiwo_Contig1363_2_1) or (H_akashiwo_Contig11_29_1) or (H_akashiwo_Contig1229_6_1 and H_akashiwo_Contig1473_1_1) or (H_akashiwo_Contig262_8_1) or (H_akashiwo_Contig1363_2_1) or (H_akashiwo_Contig39_15_1).
Subsystem: stigma estolide biosynthesis

- S-sulfinatoglutathione + H2O -> glutathione + sulfite + H+ in the cytosol. RXN-16574, no gene assigned.
Subsystem: sulfide oxidation III (to sulfite)

- S-sulfinatoglutathione + H2O -> glutathione + sulfite + H+ in the cytosol. RXN-16574, no gene assigned.
Subsystem: sulfur oxidation I (aerobic)

- ω-saturated C55 dolichol phosphate + GDP-α-D-mannose -> β-D-mannosyl-(C55 ω-saturated dolichyl phosphate) + GDP in the cytosol. RXN-16602, encoded by (H_akashiwo_Contig251_17_1) or (H_akashiwo_Contig830_6_1) or (H_akashiwo_Contig251_16_1) or (H_akashiwo_Contig251_17_1 and H_akashiwo_Contig251_16_1) or (H_akashiwo_Contig3221_1_1).
Subsystem: protein N-glycosylation (Haloferax volcanii)

- an L-cysteinyl-[tRNACys] + H2O -> L-cysteine + a tRNACys + H+ in the cytosol. RXN-16637, encoded by (H_akashiwo_Contig2163_1_1) or (H_akashiwo_Contig102_10_1) or (H_akashiwo_Contig841_4_1) or (H_akashiwo_Contig450_10_1).
Subsystem: L-cysteine biosynthesis II (tRNA-dependent)

- geranyl diphosphate + H2O -> geranyl monophosphate + phosphate + H+ in the cytosol. RXN-17104, encoded by H_akashiwo_Contig107_22_1.
Subsystem: geraniol biosynthesis (cytosol)

- epoxypheophorbide a + H2O -> red chlorophyll catabolite in the cytosol. RXN-17253, no gene assigned.
Subsystem: chlorophyll a degradation I

- epoxypheophorbide a + H2O -> red chlorophyll catabolite in the cytosol. RXN-17253, no gene assigned.
Subsystem: chlorophyll a degradation II

- bacteriochlorophyllide b + geranylgeranyl diphosphate + H+ -> geranylgeranyl bacteriochlorophyllide b + diphosphate in the cytosol. RXN-17480, encoded by H_akashiwo_Contig152_3_1.
Subsystem: bacteriochlorophyll b biosynthesis

- protoheme + 3 dioxygen + 6 a reduced ferredoxin [iron-sulfur] cluster + 8 H+ -> 3 H2O + (Z,Z)-biliverdin-IX α + Fe2+ + carbon monoxide + 6 an oxidized ferredoxin [iron-sulfur] cluster in the cytosol. RXN-17523, encoded by (H_akashiwo_Contig831_12_1) or (H_akashiwo_Contig1824_2_1 and H_akashiwo_Contig838_11_1).
Subsystem: phycoviolobilin biosynthesis

- protoheme + 3 dioxygen + 6 a reduced ferredoxin [iron-sulfur] cluster + 8 H+ -> 3 H2O + (Z,Z)-biliverdin-IX α + Fe2+ + carbon monoxide + 6 an oxidized ferredoxin [iron-sulfur] cluster in the cytosol. RXN-17523, encoded by (H_akashiwo_Contig831_12_1) or (H_akashiwo_Contig1824_2_1 and H_akashiwo_Contig838_11_1).
Subsystem: heme degradation II

- protoheme + 3 dioxygen + 6 a reduced ferredoxin [iron-sulfur] cluster + 8 H+ -> 3 H2O + (Z,Z)-biliverdin-IX α + Fe2+ + carbon monoxide + 6 an oxidized ferredoxin [iron-sulfur] cluster in the cytosol. RXN-17523, encoded by (H_akashiwo_Contig831_12_1) or (H_akashiwo_Contig1824_2_1 and H_akashiwo_Contig838_11_1).
Subsystem: phycocyanobilin biosynthesis

- 1,1-dihydroxypropan-2-one -> methylglyoxal + H2O in the cytosol. RXN-17626, no gene assigned.
Subsystem: acetone degradation I (to methylglyoxal)

- a 1-O-(alk-1-enyl)-sn-glycero-3-phosphoethanolamine + H2O -> a 1-O-(alk-1-enyl)-sn-3-phosphoglycerol + ethanolamine + H+ in the cytosol. alkylglycerophosphoethanolamine phosphodiesterase, encoded by H_akashiwo_Contig8_14_1.
- a 1-(1-alkenyl)-sn-glycero-3-phosphocholine + H2O -> a 1-O-(alk-1-enyl)-sn-3-phosphoglycerol + choline + H+ in the cytosol. alkylglycerophosphoethanolamine phosphodiesterase, encoded by H_akashiwo_Contig8_14_1.
Subsystem: plasmalogen degradation

- ATP + 3-methylbutanoate + CoA -> diphosphate + AMP + 3-methylbutanoyl-CoA in the cytosol. RXN-18446, encoded by (H_akashiwo_Contig1218_2_2 and H_akashiwo_Contig503_1_1) or (H_akashiwo_Contig458_10_1) or (H_akashiwo_Contig2570_4_1) or (H_akashiwo_Contig1218_1_1).
Subsystem: lupulone and humulone biosynthesis

- ATP + isobutanoate + CoA -> diphosphate + AMP + isobutanoyl-CoA in the cytosol. RXN-18447, encoded by (H_akashiwo_Contig1218_2_2 and H_akashiwo_Contig503_1_1) or (H_akashiwo_Contig458_10_1) or (H_akashiwo_Contig2570_4_1) or (H_akashiwo_Contig1218_1_1).
Subsystem: colupulone and cohumulone biosynthesis

- ATP + 2-methylbutanoate + CoA -> diphosphate + AMP + (2S)-2-methylbutanoyl-CoA in the cytosol. RXN-18448, encoded by (H_akashiwo_Contig1218_2_2 and H_akashiwo_Contig503_1_1) or (H_akashiwo_Contig458_10_1) or (H_akashiwo_Contig2570_4_1) or (H_akashiwo_Contig1218_1_1).
Subsystem: adlupulone and adhumulone biosynthesis

- a ubiquinol [cytosol] + 2 an oxidized [NapC protein] [extracellular] -> 2 a reduced [NapC protein] [extracellular] + a ubiquinone [cytosol] + 2 H+ [extracellular]. 1.10.2.2-RXN, encoded by (H_akashiwo_Contig1_283_1) or (H_akashiwo_Contig1973_7_1) or (H_akashiwo_Contig2998_4_1) or (H_akashiwo_Contig2998_3_1 and H_akashiwo_Contig2998_4_1) or (H_akashiwo_Contig1672_9_1 and H_akashiwo_Contig1672_8_1) or (H_akashiwo_Contig2998_3_1) or (H_akashiwo_Contig121_17_1 and H_akashiwo_Contig117_11_1) or (H_akashiwo_Contig211_17_1).
- a ubiquinone + sn-glycerol 3-phosphate -> a ubiquinol + glycerone phosphate in the cytosol. sn-glycerol 3-phosphate:ubiquinone oxidoreductase, encoded by (H_akashiwo_Contig250_1_1) or (H_akashiwo_Contig2849_6_1) or (H_akashiwo_Contig1239_1_1).
Subsystem: nitrate reduction X (dissimilatory, periplasmic)

- cyclic pyranopterin phosphate + 2 a thiocarboxylated [SAMP] C-terminal glycine + H2O -> 2 a [SAMP] C-terminal glycine + molybdopterin + 4 H+ in the cytosol. RXN-18694, encoded by H_akashiwo_Contig1668_1_1.
Subsystem: protein SAMPylation and SAMP-mediated thiolation

- a [cullin]-L-lysine + an [E2 NEDD8-conjugating enzyme]-S-[NEDD8-protein]-yl-L-cysteine -> an [E2 NEDD8-conjugating enzyme]-L-cysteine + a [cullin]-N6-[NEDD8-protein]-yl-L-lysine + H+ in the cytosol. RXN-18740, encoded by (H_akashiwo_Contig73_32_1) or (H_akashiwo_Contig1058_6_1) or (H_akashiwo_Contig3_114_1) or (H_akashiwo_Contig1058_6_1 and H_akashiwo_Contig3_114_1).
- an [E1 NEDD8-activating enzyme]-L-cysteine + a [NEDD8] C-terminal glycine + ATP -> an [E1 NEDD8-activating enzyme]-S-[NEDD8 protein]-yl-L-cysteine + AMP + diphosphate in the cytosol. NEDD8 activating enzyme, encoded by H_akashiwo_Contig1447_1_1 and H_akashiwo_Contig66_1_1.
Subsystem: protein NEDDylation

- a [SoxY protein]-S-disulfanyl-L-cysteine + 3 H2O + 6 an oxidized c-type cytochrome -> a [SoxY protein]-S-sulfosulfanyl-L-cysteine + 6 a reduced c-type cytochrome + 6 H+ in the cytosol. RXN-18798, encoded by (H_akashiwo_Contig2_69_1) or (H_akashiwo_Contig2341_4_1).
Subsystem: thiosulfate oxidation III (multienzyme complex)

- 2 hydroquinone + dioxygen -> 2 1,4-benzoquinone + 2 H2O in the cytosol. Hydroquinone:oxygen oxidoreductase, encoded by H_akashiwo_Contig1602_7_1.
Subsystem: firefly bioluminescence

- 3,4-didehydrorhodopin -> myxocoxanthin in the cytosol. RXN-19178, encoded by H_akashiwo_Contig1191_7_1.
Subsystem: flexixanthin biosynthesis

- S-adenosyl-L-methionine + 5-amino-6-(D-ribitylamino)uracil + L-tyrosine -> 5-amino-5-(4-hydroxybenzyl)-6-(D-ribitylimino)-5,6-dihydrouracil + 2-iminoacetate + 5'-deoxyadenosine + L-methionine + 2 H+ in the cytosol. RXN-19229, encoded by (H_akashiwo_Contig1464_5_1) or (H_akashiwo_Contig1464_6_1) or (H_akashiwo_Contig1435_5_1).
- 5-amino-5-(4-hydroxybenzyl)-6-(D-ribitylimino)-5,6-dihydrouracil + S-adenosyl-L-methionine -> 5'-deoxyadenosine + L-methionine + ammonium + H+ + 7,8-didemethyl-8-hydroxy-5-deazariboflavin in the cytosol. RXN-19230, encoded by (H_akashiwo_Contig1464_5_1) or (H_akashiwo_Contig1464_6_1) or (H_akashiwo_Contig1435_5_1).
Subsystem: factor 420 biosynthesis II (mycobacteria)

- S-adenosyl-L-methionine + 5-amino-6-(D-ribitylamino)uracil + L-tyrosine -> 5-amino-5-(4-hydroxybenzyl)-6-(D-ribitylimino)-5,6-dihydrouracil + 2-iminoacetate + 5'-deoxyadenosine + L-methionine + 2 H+ in the cytosol. RXN-19229, encoded by (H_akashiwo_Contig1464_5_1) or (H_akashiwo_Contig1464_6_1) or (H_akashiwo_Contig1435_5_1).
- 5-amino-5-(4-hydroxybenzyl)-6-(D-ribitylimino)-5,6-dihydrouracil + S-adenosyl-L-methionine -> 5'-deoxyadenosine + L-methionine + ammonium + H+ + 7,8-didemethyl-8-hydroxy-5-deazariboflavin in the cytosol. RXN-19230, encoded by (H_akashiwo_Contig1464_5_1) or (H_akashiwo_Contig1464_6_1) or (H_akashiwo_Contig1435_5_1).
Subsystem: PWY-8112

- S-adenosyl-L-methionine + 5-amino-6-(D-ribitylamino)uracil + L-tyrosine -> 5-amino-5-(4-hydroxybenzyl)-6-(D-ribitylimino)-5,6-dihydrouracil + 2-iminoacetate + 5'-deoxyadenosine + L-methionine + 2 H+ in the cytosol. RXN-19229, encoded by (H_akashiwo_Contig1464_5_1) or (H_akashiwo_Contig1464_6_1) or (H_akashiwo_Contig1435_5_1).
- 5-amino-5-(4-hydroxybenzyl)-6-(D-ribitylimino)-5,6-dihydrouracil + S-adenosyl-L-methionine -> 5'-deoxyadenosine + L-methionine + ammonium + H+ + 7,8-didemethyl-8-hydroxy-5-deazariboflavin in the cytosol. RXN-19230, encoded by (H_akashiwo_Contig1464_5_1) or (H_akashiwo_Contig1464_6_1) or (H_akashiwo_Contig1435_5_1).
Subsystem: 3PG-factor 420 biosynthesis

- 2 cob(II)alamin-[corrinoid adenosyltranferase] + a [reduced flavoprotein] -> 2 H+ + 2 cob(I)alamin-[corrinoid adenosyltranferase] + an [oxidized flavoprotein] in the cytosol. RXN-19334, no gene assigned.
- 2 cob(I)alamin + an [oxidized flavoprotein] + 2 H+ -> 2 cob(II)alamin + a [reduced flavoprotein] in the cytosol. RXN-19341, no gene assigned.
Subsystem: adenosylcobalamin salvage from cobalamin

- a [reduced flavoprotein] + 2 [corrinoid adenosyltranferase]-cob(II)inamide -> 2 H+ + 2 [corrinoid adenosyltranferase]-cob(I)inamide + an [oxidized flavoprotein] in the cytosol. RXN-19338, no gene assigned.
Subsystem: adenosylcobinamide-GDP salvage from cobinamide I

- a [reduced flavoprotein] + 2 [corrinoid adenosyltranferase]-cob(II)inamide -> 2 H+ + 2 [corrinoid adenosyltranferase]-cob(I)inamide + an [oxidized flavoprotein] in the cytosol. RXN-19338, no gene assigned.
Subsystem: adenosylcobinamideGDP salvage from cobinamide II

- a 1-acyl,2-oleoyl-sn-glycerol + CDP-choline -> a 1-acyl-2-oleoyl-sn-glycero-3-phosphocholine + CMP + H+ in the cytosol. RXN-19426, encoded by (H_akashiwo_Contig116_18_1) or (H_akashiwo_Contig813_6_1) or (H_akashiwo_Contig812_3_1).
Subsystem: ricinoleate biosynthesis

- S-(6-hydroxy-4-methylhexan-4-yl)-L-cysteine + H2O -> 3-methyl-3-sulfanylhexan-1-ol + pyruvate + ammonium in the cytosol. RXN-19544, encoded by (H_akashiwo_Contig1064_1_1 and H_akashiwo_Contig375_11_1) or (H_akashiwo_Contig2721_4_1) or (H_akashiwo_Contig375_11_1) or (H_akashiwo_Contig1119_6_1) or (H_akashiwo_Contig375_10_1) or (H_akashiwo_Contig2721_6_1) or (H_akashiwo_Contig375_12_1) or (H_akashiwo_Contig944_7_1).
Subsystem: S-(6-hydroxy-4-methylhexan-4-yl)-L-cysteinylglycine degradation

- 3-(glutathion-S-yl)-3-methylhexan-1-ol [extracellular] + ATP [cytosol] + H2O [cytosol] -> 3-(glutathion-S-yl)-3-methylhexan-1-ol [cytosol] + ADP [cytosol] + phosphate [cytosol] + H+ [cytosol]. ABC-type glutathione S-conjugate transporter, encoded by (H_akashiwo_Contig1417_11_1) or (H_akashiwo_Contig2638_2_1) or (H_akashiwo_Contig2465_1_1).
Subsystem: S-(6-hydroxy-4-methylhexan-4-yl)-L-cysteinylglycine biosynthesis

- NAD(P)H + phylloquinone + H+ -> NAD(P)+ + phylloquinol in the cytosol. NAD(P)H dehydrogenase (quinone), encoded by (H_akashiwo_Contig1905_3_1) or (H_akashiwo_Contig547_21_2).
Subsystem: vitamin K-epoxide cycle

- L-glutamate + (S)-2-aminobutanoate + ATP -> γ-L-glutamyl-(S)-2-aminobutanoate + ADP + phosphate + H+ in the cytosol. RXN-20400, encoded by (H_akashiwo_Contig29_70_1 and H_akashiwo_Contig29_69_1 and H_akashiwo_Contig2332_4_3 and H_akashiwo_Contig29_71_1) or (H_akashiwo_Contig2332_4_3) or (H_akashiwo_Contig29_70_1) or (H_akashiwo_Contig29_69_1 and H_akashiwo_Contig29_71_1) or (H_akashiwo_Contig29_70_1 and H_akashiwo_Contig2332_4_3) or (H_akashiwo_Contig354_14_1).
- glycine + γ-L-glutamyl-(S)-2-aminobutanoate + ATP -> ophthalmate + ADP + phosphate + H+ in the cytosol. RXN-20401, encoded by H_akashiwo_Contig148_11_1 and H_akashiwo_Contig62_18_1.
Subsystem: ophthalmate biosynthesis

- cellulose + H2O -> 2 a cellodextrin in the cytosol. 1,4-(1,3,1,4)-beta-D-glucan 4-glucanohydrolase, encoded by (H_akashiwo_Contig458_10_1) or (H_akashiwo_Contig1229_6_1 and H_akashiwo_Contig1473_1_1) or (H_akashiwo_Contig54_44_1 and H_akashiwo_Contig162_1_1).
Subsystem: cellulose degradation II (fungi)

- malonyl-CoA + a holo [BryU acyl-carrier protein] -> CoA + a malonyl-[BryU acyl-carrier protein] in the cytosol. RXN-20481, encoded by H_akashiwo_Contig797_4_1.
- malonyl-CoA + a holo [BryP acyl-carrier protein] -> a malonyl-[BryP acyl-carrier protein] + CoA in the cytosol. RXN-20482, encoded by H_akashiwo_Contig797_4_1.
Subsystem: bryostatin biosynthesis

- malonyl-CoA + a holo [PedD acyl-carrier protein] -> CoA + a malonyl-[PedD acyl-carrier protein] in the cytosol. RXN-20490, encoded by H_akashiwo_Contig797_4_1.
- malonyl-CoA + a holo [PedN acyl-carrier protein] -> CoA + a malonyl[PedN acyl-carrier protein] in the cytosol. RXN-20498, encoded by H_akashiwo_Contig797_4_1.
Subsystem: pederin biosynthesis

- lipid A disaccharide (P. putida) + ATP -> lipid IVA (P. putida) + ADP + H+ in the cytosol. RXN-20784, encoded by H_akashiwo_Contig2657_2_1.
Subsystem: lipid IVA biosynthesis (P. putida)

- keto-D-fructose + L-lysine -> N6-(D-glucosyl)-L-lysine + H2O in the cytosol. RXN-20900, no gene assigned.
Subsystem: fructosyllysine and glucosyllysine metabolism

- arsenous acid + 3 glutathione -> arsenic triglutathione + 3 H2O in the cytosol. RXN-21019, no gene assigned.
Subsystem: arsenite methylation (bacterial)

- chlorophyllide a2 + phytyl diphosphate + H+ <-> chlorophyll a2 + diphosphate in the cytosol. RXN-21286, encoded by H_akashiwo_Contig152_3_1.
Subsystem: chlorophyll a2 biosynthesis

- chlorophyllide b2 + phytyl diphosphate + 2 H+ -> chlorophyll b2 + diphosphate in the cytosol. RXN-21291, encoded by (H_akashiwo_Contig152_3_1) or (H_akashiwo_Contig192_18_1).
Subsystem: chlorophyll b2 biosynthesis

- ATP + 5-deoxy-D-ribose -> H+ + ADP + 5-deoxy-α-D-ribose 1-phosphate in the cytosol. RXN-21317, encoded by (H_akashiwo_Contig2_163_1 and H_akashiwo_Contig2_162_1) or (H_akashiwo_Contig2_163_1) or (H_akashiwo_Contig2_162_1).
- 5-deoxy-α-D-ribose 1-phosphate <-> 5-deoxy-D-ribulose 1-phosphate in the cytosol. RXN-21315, encoded by (H_akashiwo_Contig2_163_1 and H_akashiwo_Contig2_162_1) or (H_akashiwo_Contig2149_1_1) or (H_akashiwo_Contig2_162_1) or (H_akashiwo_Contig2_163_1).
Subsystem: 5'-deoxyadenosine degradation II

- dehydroascorbate + H2O -> 2,3-didehydro-L-gulonate in the cytosol. L-Dehydroascorbate lactonohydrolase, no gene assigned.
Subsystem: L-ascorbate degradation V

- phytate + Cu2+ -> CuII-phytate in the cytosol. RXN-21551, no gene assigned.
Subsystem: cytidylyl copper-molybdenum cofactor biosynthesis

- L-cysteine + a [bis(guanylyl molybdopterin) cofactor chaperone]-L-cysteine -> L-alanine + a [bis(guanylyl molybdopterin) cofactor chaperone]-S-sulfanyl-L-cysteine in the cytosol. IscS, encoded by (H_akashiwo_Contig90_46_1) or (H_akashiwo_Contig17_112_1) or (H_akashiwo_Contig112_29_1) or (H_akashiwo_Contig90_46_1 and H_akashiwo_Contig90_45_1) or (H_akashiwo_Contig873_17_1).
Subsystem: bis(guanylyl molybdopterin) cofactor sulfurylation

- N-β-aspartyl-L-arginine + H2O -> L-aspartate + L-arginine in the cytosol. RXN-21711, encoded by H_akashiwo_Contig664_22_1 and H_akashiwo_Contig871_1_1 and H_akashiwo_Contig664_21_1.
Subsystem: cyanophycin metabolism

- an O-(long-chain-acyl)-L-carnitine + CoA -> a long-chain fatty acyl-CoA + L-carnitine in the cytosol. RXN-21778, encoded by H_akashiwo_Contig179_21_1.
- a long-chain fatty acyl-CoA + L-carnitine -> an O-(long-chain-acyl)-L-carnitine + CoA in the cytosol. RXN-9918, encoded by H_akashiwo_Contig179_21_1.
Subsystem: mitochondrial L-carnitine shuttle

- UDP-α-D-galactose + α-D-GalNAc-(1→3)-α-D-GlcNAc-PP-Und -> UDP + β-D-Gal-(1→3)-α-D-GalNAc-(1→3)-α-D-GlcNAc-PP-Und + H+ in the cytosol. RXN-21887, encoded by (H_akashiwo_Contig2849_6_1) or (H_akashiwo_Contig647_9_1).
Subsystem: Salmonella enterica serotype O:13 O antigen biosynthesis

- ATP + lipid A disaccharide (P. gingivalis) -> lipid IVA (P. gingivalis) + ADP + H+ in the cytosol. RXN-22238, encoded by H_akashiwo_Contig2657_2_1.
Subsystem: lipid IVA biosynthesis (P. gingivalis)

- 3 GDP-α-D-mannose + P. gingivalis α-D-mannosyl-[allosaminyl]-phosphoglycerol-lipid A (penta-acylated) -> P. gingivalis (α-D-mannosyl)4-[allosaminyl]-phosphoglycerol-lipid A (penta-acylated) + 3 GDP + 3 H+ in the cytosol. RXN-22257, encoded by H_akashiwo_Contig311_1_1.
- 4 GDP-α-D-mannose + P. gingivalis uncapped core I-lipid A (penta-acylated) -> P. gingivalis capped core I-lipid A (penta-acylated) + 4 GDP + 4 H+ in the cytosol. RXN-22259, encoded by H_akashiwo_Contig311_1_1.
Subsystem: lipid A-core biosynthesis (P. gingivalis)

- H2O [cytosol] + ATP [cytosol] + arsenic-phytochelatin 3 [cytosol] -> ADP [cytosol] + arsenic-phytochelatin 3 [extracellular] + phosphate [cytosol] + H+ [cytosol]. ABC-type glutathione S-conjugate transporter, encoded by (H_akashiwo_Contig1417_11_1) or (H_akashiwo_Contig2638_2_1) or (H_akashiwo_Contig2465_1_1).
- arsenate + glutathione + a reduced glutaredoxin + 2 H+ -> a [glutaredoxin]-glutathione disulfide + H2O + arsenous acid in the cytosol. arsenate reductase (glutaredoxin), encoded by (H_akashiwo_Contig1784_1_1 and H_akashiwo_Contig1842_3_1 and H_akashiwo_Contig144_8_1) or (H_akashiwo_Contig653_8_1 and H_akashiwo_Contig59_24_1) or (H_akashiwo_Contig1823_6_1 and H_akashiwo_Contig1823_4_1) or (H_akashiwo_Contig3142_1_1) or (H_akashiwo_Contig1643_3_1) or (H_akashiwo_Contig1728_3_1).
Subsystem: arsenic detoxification (plants)